OB01G16060 targets
Oryza brachyantha, PlantRegMap

Method: promoter motif matches that lie in conserved elements or pass the FunTFBS conservation filter

Targets with a functional binding site (FunTFBS) (18):
EPlOBRG00000000190, OB0128G10010, OB01G10050, OB01G44470, OB02G27910, OB03G28690, OB03G32810, OB04G17680, OB04G17710, OB04G22040, OB04G31330, OB05G11490, OB05G14510, OB07G21950, OB07G26180, OB07G30610, OB09G22480, OB11G27480

Targets with a motif in a conserved element (76):
EPlOBRG00000000275, EPlOBRG00000000578, EPlOBRG00000000888, EPlOBRG00000001008, EPlOBRG00000002017, OB0139G10010, OB01G11220, OB01G13960, OB01G13990, OB01G16140, OB01G17680, OB01G33060, OB01G41510, OB01G48420, OB02G11960, OB02G14880, OB02G24760, OB02G25990, OB02G34870, OB02G40710, OB02G40950, OB02G42780, OB03G12110, OB03G12980, OB03G20190,
OB03G22580, OB03G27530, OB03G28600, OB03G28610, OB03G35420, OB03G42060, OB03G43620, OB04G12200, OB04G17270, OB04G27310, OB04G28080, OB04G30970, OB04G35490, OB04G36900, OB05G12110, OB05G14870, OB05G17480, OB05G17840, OB05G19420, OB05G24620, OB05G28330, OB05G32470, OB06G17270, OB06G21650, OB06G22670,
OB06G24290, OB06G30180, OB06G30750, OB06G31850, OB06G32280, OB07G12530, OB07G20530, OB08G20860, OB08G23960, OB08G27450, OB09G10580, OB09G15440, OB09G17320, OB09G23460, OB09G23470, OB09G25590, OB09G25650, OB10G15890, OB10G17540, OB10G19950, OB11G13310, OB11G21600, OB11G21990, OB12G14630, OB12G15570,
OB12G25580
